1,6-anhydro-N-acetylmuramate degradation in Sphingomonas jinjuensis

Class: Amino-sugar metabolism. Proteins placed by automatic annotation (unreviewed entries).

Member: anhydro-N-acetylmuramic acid kinase (EC 2.7.1.170). Genes: anmK (GGQ80_001389, A0A840FD43)
  1,6-anhydro-N-acetyl-beta-muramate + ATP + H2O = N-acetyl-D-muramate 6-phosphate + ADP + H(+) [RHEA:24952]
